hydroxylated mugineic acid phytosiderophore biosynthesis

Organism: Zea mays B97
Source: MaizeGDB_E2P2_B97 E2P2 pathway table (computationally predicted pathway/genome database)

Reactions in order:
1. 2'-deoxymugineate + 2-oxoglutarate + dioxygen => H+ + mugineate + succinate + CO2 (EC 1.14.11.24; 1.14.11.24-RXN)
   enzyme: 2'-deoxymugineic-acid 2'-dioxygenase, encoded by Zm00018ab120540, Zm00018ab142400, Zm00018ab198560, Zm00018ab277510, Zm00018ab325130
2. mugineate + 2-oxoglutarate + dioxygen => 3-epihydroxymugineate + succinate + CO2 (EC 1.14.11.25; RXN-7982)
   no enzyme is linked to this step in the database
3. 2'-deoxymugineate + 2-oxoglutarate + dioxygen => 3-epihydroxy-2'-deoxymugineate + succinate + CO2 + H+ (EC 1.14.11.25; RXN-7983)
   no enzyme is linked to this step in the database

Genes (5): Zm00018ab120540, Zm00018ab142400, Zm00018ab198560, Zm00018ab277510, Zm00018ab325130

Identifier: PWY-5925
Synonyms: MA biosynthesis
Pathway class: Siderophore and Metallophore Biosynthesis
Linked pathways: 2'-deoxymugineate -> 2'-deoxymugineic acid phytosiderophore biosynthesis
Expected taxonomic range: Poales
Expected taxonomic range: Poales
References: PMID 11117263, 8061321, 11346963, 9952442

Summary (from the reference record of this pathway):
Graminaceous plants use the chelating method for iron absorption also referred to as Fe(III)-phytosiderophore transport or strategy II Fe-uptake. Fe-chelating compounds are secreted into the rhizopshere, these compounds have six coordination sites (3 -COOH, 2 -NH and 1 -OH) that bind to Fe. These compounds are called mugineate family siderophores and seven compounds have been identified. Extensive biochemical and physiological studies have resulted in the entire pathway being worked out along with the corresponding genes being cloned [PMID 8061321]. Variations in the amounts of phytosiderophore secreted leading to increased tolerance in some species allows the possibility of engineering the critical enzymes into non-resistant species[PMID 11346963]. Hordeum vulgare secretes very high amounts of mugineate's including the hydroxylated ones 3-epihydroxy-2'-deoxymugineate and 3-epihydroxymugineate and is also the most resistant to Fe-deficieny [PMID 9952442].
